228230.4 (emmamglass/ProbioticsAndWomensHealth): Tetracycline biosynthesis
Organism: Mycolicibacterium canariasense
5 reactions and 3 genes.
The model file names no subsystems; reactions are grouped by the subsystem or pathway that their identifiers have in BiGG, VMH, KEGG or MetaCyc, so a group may be only a fragment of its pathway.
Identifiers like kau:B6264_18485 are KEGG genes, often of other species, which seem to stand in for this genome's matching genes.

- 6-Methylpretetramide + NADPH + O2 + H+ -> 4-Hydroxy-6-methylpretetramide + H2O + NADP in the cytosol. 6-methylpretetramide,NADPH:oxygen oxidoreductase (4-hydroxylating) (EC 1.14.-.-, 1.14.13.232), encoded by kau:B6264_18485.
- NADPH + O2 + 4-Hydroxy-6-methylpretetramide -> 4-Dedimethylamino-4-oxo-anhydrotetracycline + H2O + NADP in the cytosol. 4-hydroxy-6-methylpretetramide,NADPH:oxygen oxidoreductase(12a-hydroxylating) (EC 1.14.-.-, 1.14.13.233), encoded by sgs:AVL59_46185.
- (1S,4aS,11R,12R,12aR)-3-carbamoyl-1-(dimethylazaniumyl)-4a,7,11,12-tetrahydroxy-11-methyl-4,5,6-trioxo-1,4,4a,5,6,11,12,12a-octahydrotetracen-2-olate + NADPH + H+ <-> Oxytetracycline + NADP in the cytosol. R09192, encoded by ag:AAZ78341.
- 12-Dehydrotetracycline + NADPH + H+ <-> Tetracycline + NADP in the cytosol. rxn03758, encoded by ag:AAZ78341.
- 2 NADPH + 2 O2 + H+ + 6-Methylpretetramide -> 2 H2O + 2 NADP + 4-Dedimethylamino-4-oxo-anhydrotetracycline in the cytosol. R09190 (EC 1.14.-.-), encoded by sgs:AVL59_46185.

Genes: kau:B6264_18485, ag:AAZ78341, sgs:AVL59_46185